A KEGG organism pathway
Organism: Mirounga leonina (Southern elephant seal) (Eukaryotes > Animals > Mammals > Carnivora)
The steps and any description are KEGG's general ones. This genome's genes are matched to them by orthology.

Interactions and regulation (reference wiring, genes placed by orthology)
TNF activates TNFRSF1A.
TNFRSF1A activates NSMAF and TRADD.
TRADD activates TRAF2.
TRAF2 indirectly activates SPHK2/SPHK1.
NSMAF activates SMPD2.
Peroxynitrite indirectly activates SMPD1.
Adenosine activates ADORA1/BDKRB2/OPRD1.
ADORA1/BDKRB2/OPRD1 activates GNAI2/GNAI3/GNAI1.
GNAI2/GNAI3/GNAI1 activates PLCB2 group (PLCB2, PLCB4, PLCB1, PLCB3).
PLCB2 group indirectly activates PRKCE.
PRKCE activates SPHK2/SPHK1.
FCER1A/MS4A2/118015613 [MS4A2] binds FYN.
FYN activates GAB2.
GAB2 activates PIK3CB group (PIK3CB, PIK3CA, PIK3CD, PIK3R2, PIK3R1, PIK3R3).
PIK3CB group activates Phosphatidylinositol-3,4,5-trisphosphate.
Phosphatidylinositol-3,4,5-trisphosphate activates PLD2/PLD1.
PLD2/PLD1 activates SPHK2/SPHK1.
N-Acylsphingosine activates CTSD, MAP3K5, PRKCZ and PPP2CB group (PPP2CB, PPP2CA, PPP2R1A, PPP2R1B, PPP2R2D, PPP2R2C, PPP2R2B, PPP2R2A, PPP2R3A, PPP2R3B, PPP2R5D, PPP2R5E, PPP2R5C, PPP2R5A, PPP2R5B, 118002828 [PPP2R3], 118002870 [PPP2R3]).
MAP3K5 activates MAPK8/MAPK9/118010368 [JNK] and MAPK11 group (MAPK11, MAPK12, MAPK13, MAPK14).
MAPK11 group indirectly activates BAX.
MAPK11 group inhibits AKT1/AKT3/AKT2.
AKT1/AKT3/AKT2 activates BCL2.
BCL2 binds TP53.
MAPK8/MAPK9/118010368 [JNK] indirectly activates BAX.
CTSD indirectly activates BID.
BID activates BAX.
PRKCZ inhibits AKT1/AKT3/AKT2.
PPP2CB group inhibits AKT1/AKT3/AKT2 and BCL2 by dephosphorylation.
KNG1 activates ADORA1/BDKRB2/OPRD1.
MAPK3/MAPK1 activates SPHK2/SPHK1.
Sphingosine 1-phosphate activates S1PR1, S1PR2, S1PR3, S1PR4 and S1PR5.
S1PR2 activates GNAI2/GNAI3/GNAI1, GNAQ and GNA12/GNA13.
GNAI2/GNAI3/GNAI1 activates HRAS/KRAS/NRAS and PIK3CB group.
HRAS/KRAS/NRAS activates RAF1.
RAF1 activates MAP2K1/MAP2K2 by phosphorylation.
MAP2K1/MAP2K2 activates MAPK3/MAPK1 by phosphorylation.
PIK3CB group activates RAC1 group (RAC1, RAC2, RAC3, 118018155 [RAC1]).
Phosphatidylinositol-3,4,5-trisphosphate activates PDPK1.
PDPK1 activates AKT1/AKT3/AKT2.
AKT1/AKT3/AKT2 activates NOS3 by phosphorylation.
NOS3 activates Nitric oxide.
PLCB2 group activates D-myo-Inositol 1,4,5-trisphosphate and Diacylglycerol.
Diacylglycerol activates PRKCA/PRKCB/PRKCG.
GNAQ activates PLCB2 group.
GNA12/GNA13 activates RHOA.
RHOA activates ROCK1/ROCK2.
ROCK1/ROCK2 activates PTEN and NFKB1/RELA.
S1PR1 activates GNAI2/GNAI3/GNAI1.
S1PR5 activates GNAI2/GNAI3/GNAI1 and GNA12/GNA13.
S1PR3 activates GNAI2/GNAI3/GNAI1, GNAQ and GNA12/GNA13.
S1PR4 activates GNAI2/GNAI3/GNAI1 and GNA12/GNA13.

Genes
SPTLC2 (118002434): serine palmitoyltransferase 2 [K00654; EC 2.3.1.50]
SPTLC3 (118011231): serine palmitoyltransferase 3 [K00654; EC 2.3.1.50]
SPTLC1 (118026360): serine palmitoyltransferase 1 isoform X1 [K00654; EC 2.3.1.50]
PIK3CB (118004424): phosphatidylinositol 4,5-bisphosphate 3-kinase catalytic subunit beta isoform [K00922; EC 2.7.1.153]
PIK3CA (118006556): phosphatidylinositol 4,5-bisphosphate 3-kinase catalytic subunit alpha isoform [K00922; EC 2.7.1.153]
PIK3CD (118020028): phosphatidylinositol 4,5-bisphosphate 3-kinase catalytic subunit delta isoform isoform X1 [K00922; EC 2.7.1.153]
PTEN (118012969): phosphatidylinositol 3,4,5-trisphosphate 3-phosphatase and dual-specificity protein phosphatase PTEN isoform X1 [K01110; EC 3.1.3.16, 3.1.3.48, 3.1.3.67]
PLD2 (117999965): phospholipase D2 [K01115; EC 3.1.4.4]
PLD1 (118006301): phospholipase D1 isoform X1 [K01115; EC 3.1.4.4]
CTSD (118016198): cathepsin D [K01379; EC 3.4.23.5]
ACER2 (117999026): alkaline ceramidase [K01441; EC 3.5.1.23]
ACER1 (118005685): alkaline ceramidase [K01441; EC 3.5.1.23]
118018400: sphingosine-1-phosphate lyase 1 isoform X1 [K01634; EC 4.1.2.27]
BAX (117998245): apoptosis regulator BAX isoform X1 [K02159]
BCL2 (118004389): apoptosis regulator Bcl-2 isoform X1 [K02161]
NFKB1 (118027047): nuclear factor NF-kappa-B p105 subunit isoform X1 [K02580]
PIK3R2 (118006042): phosphatidylinositol 3-kinase regulatory subunit beta [K02649]
PIK3R1 (118016863): phosphatidylinositol 3-kinase regulatory subunit alpha isoform X1 [K02649]
PIK3R3 (118019468): phosphatidylinositol 3-kinase regulatory subunit gamma [K02649]
PRKCA (118024347): protein kinase C alpha type isoform X1 [K02677; EC 2.7.11.13]
HRAS (118016228): GTPase HRas isoform X1 [K02833]
TNF (118027255): tumor necrosis factor [K03156]
TNFRSF1A (118025746): tumor necrosis factor receptor superfamily member 1A isoform X1 [K03158]
TRADD (118023691): tumor necrosis factor receptor type 1-associated DEATH domain protein isoform X1 [K03171]
TRAF2 (118017503): TNF receptor-associated factor 2 [K03173; EC 2.3.2.27]
PPP2R1A (117998379): serine/threonine-protein phosphatase 2A 65 kDa regulatory subunit A alpha isoform isoform X1 [K03456]
PPP2R1B (118013220): serine/threonine-protein phosphatase 2A 65 kDa regulatory subunit A beta isoform isoform X1 [K03456]
KNG1 (118000407): kininogen-1 isoform X1 [K03898]
BDKRB2 (118002013): B2 bradykinin receptor isoform X1 [K03916]
OPRD1 (118019787): delta-type opioid receptor [K04213]
ADORA1 (118014180): adenosine receptor A1 isoform X1 [K04265]
S1PR1 (118019075): sphingosine 1-phosphate receptor 1 [K04288]
S1PR3 (118026379): sphingosine 1-phosphate receptor 3 [K04290]
S1PR2 (118005196): sphingosine 1-phosphate receptor 2 [K04292]
S1PR4 (118005530): sphingosine 1-phosphate receptor 4 [K04293]
S1PR5 (118004878): sphingosine 1-phosphate receptor 5 [K04295]
GNA12 (117999301): guanine nucleotide-binding protein subunit alpha-12 [K04346]
PPP2R2D (117997823): serine/threonine-protein phosphatase 2A 55 kDa regulatory subunit B delta isoform isoform X1 [K04354]
PPP2R2C (118010733): protein phosphatase 2, regulatory subunit B, gamma [K04354]
PPP2R2B (118016779): serine/threonine-protein phosphatase 2A 55 kDa regulatory subunit B beta isoform isoform X1 [K04354]
PPP2R2A (118022103): serine/threonine-protein phosphatase 2A 55 kDa regulatory subunit B alpha isoform isoform X1 [K04354]
RAF1 (118005431): RAF proto-oncogene serine/threonine-protein kinase isoform X1 [K04366; EC 2.7.11.1]
MAP2K1 (118003336): dual specificity mitogen-activated protein kinase kinase 1 isoform X1 [K04368; EC 2.7.12.2]
MAP2K2 (118004882): dual specificity mitogen-activated protein kinase kinase 2 [K04369; EC 2.7.12.2]
MAPK3 (117999637): mitogen-activated protein kinase 3 isoform X1 [K04371; EC 2.7.11.24]
MAPK1 (117999826): mitogen-activated protein kinase 1 isoform X1 [K04371; EC 2.7.11.24]
PPP2CB (118009990): serine/threonine-protein phosphatase 2A catalytic subunit beta isoform [K04382; EC 3.1.3.16]
PPP2CA (118016640): serine/threonine-protein phosphatase 2A catalytic subunit alpha isoform [K04382; EC 3.1.3.16]
RAC1 (117999338): ras-related C3 botulinum toxin substrate 1 isoform X1 [K04392]
118018155: LOW QUALITY PROTEIN: ras-related C3 botulinum toxin substrate 1-like [K04392]
MAP3K5 (118000829): mitogen-activated protein kinase kinase kinase 5 [K04426; EC 2.7.11.25]
118010368: mitogen-activated protein kinase 10 isoform X1 [K04440; EC 2.7.11.24]
MAPK8 (118022776): mitogen-activated protein kinase 8 isoform X1 [K04440; EC 2.7.11.24]
MAPK9 (118026506): mitogen-activated protein kinase 9 isoform X1 [K04440; EC 2.7.11.24]
MAPK11 (117997742): mitogen-activated protein kinase 11 isoform X1 [K04441; EC 2.7.11.24]
MAPK12 (117997743): mitogen-activated protein kinase 12 [K04441; EC 2.7.11.24]
MAPK13 (118001095): mitogen-activated protein kinase 13 [K04441; EC 2.7.11.24]
MAPK14 (118001265): mitogen-activated protein kinase 14 isoform X1 [K04441; EC 2.7.11.24]
TP53 (118000034): cellular tumor antigen p53 [K04451]
AKT1 (118002024): RAC-alpha serine/threonine-protein kinase [K04456; EC 2.7.11.1]
AKT3 (118014553): RAC-gamma serine/threonine-protein kinase isoform X1 [K04456; EC 2.7.11.1]
AKT2 (118022658): RAC-beta serine/threonine-protein kinase isoform X1 [K04456; EC 2.7.11.1]
RHOA (118005670): transforming protein RhoA [K04513]
ROCK1 (118004574): rho-associated protein kinase 1 isoform X1 [K04514; EC 2.7.11.39]
GNAI2 (118005775): guanine nucleotide-binding protein G(i) subunit alpha-2 [K04630]
GNAI3 (118019030): guanine nucleotide-binding protein G(i) subunit alpha [K04630]
GNAI1 (118020679): guanine nucleotide-binding protein G(i) subunit alpha-1 [K04630]
GNAQ (118026266): guanine nucleotide-binding protein G(q) subunit alpha [K04634]
GNA13 (118024340): guanine nucleotide-binding protein subunit alpha-13 [K04639]
CERS1 (118005654): sphingoid base N-stearoyltransferase [K04710; EC 2.3.1.299]
DEGS2 (118002416): sphingolipid 4-desaturase/C4-monooxygenase [K04712; EC 1.14.19.17, 1.14.18.5]
DEGS1 (118012997): sphingolipid 4-desaturase/C4-monooxygenase [K04712; EC 1.14.19.17, 1.14.18.5]
SGMS1 (118012974): sphingomyelin synthase / ceramide phosphoethanolamine synthase / phosphatidylethanolamine phospholipase C [K04714; EC 2.7.8.27, 2.7.8.48, 3.1.4.62]
SGMS2 (118027076): sphingomyelin synthase / ceramide phosphoethanolamine synthase / phosphatidylethanolamine phospholipase C [K04714; EC 2.7.8.27, 2.7.8.48, 3.1.4.62]
SGPP2 (118012006): sphingosine-1-phosphate phosphotase 2 [K04717; EC 3.1.3.114]
SPHK2 (117998224): sphingosine kinase 2 isoform X1 [K04718; EC 2.7.1.91]
SPHK1 (118024239): sphingosine kinase 1 isoform X1 [K04718; EC 2.7.1.91]
BID (118025823): BH3-interacting domain death agonist isoform X1 [K04726]
RELA (118016059): transcription factor p65 [K04735]
ABCC1 (118021863): multidrug resistance-associated protein 1 isoform X1 [K05665; EC 7.6.2.3]
FYN (118001612): tyrosine-protein kinase Fyn isoform X1 [K05703; EC 2.7.10.2]
PLCB2 (118003092): 1-phosphatidylinositol 4,5-bisphosphate phosphodiesterase beta-2 isoform X1 [K05858; EC 3.1.4.11]
PLCB4 (118011244): 1-phosphatidylinositol 4,5-bisphosphate phosphodiesterase beta-4 isoform X1 [K05858; EC 3.1.4.11]
PLCB1 (118011247): 1-phosphatidylinositol 4,5-bisphosphate phosphodiesterase beta-1 isoform X1 [K05858; EC 3.1.4.11]
PLCB3 (118015997): 1-phosphatidylinositol 4,5-bisphosphate phosphodiesterase beta-3 [K05858; EC 3.1.4.11]
PDPK1 (118021736): 3-phosphoinositide-dependent protein kinase 1 isoform X1 [K06276; EC 2.7.11.1]
KRAS (118025572): GTPase KRas isoform X1 [K07827]
NRAS (118000495): GTPase NRas [K07828]
RAC2 (117998715): ras-related C3 botulinum toxin substrate 2 isoform X1 [K07860]
RAC3 (118024428): ras-related C3 botulinum toxin substrate 3 isoform X1 [K07861]
FCER1A (118013964): high affinity immunoglobulin epsilon receptor subunit alpha [K08089]
118015613: high affinity immunoglobulin epsilon receptor subunit beta-like [K08090]
MS4A2 (118015896): high affinity immunoglobulin epsilon receptor subunit beta [K08090]
GAB2 (118003930): LOW QUALITY PROTEIN: GRB2-associated-binding protein 2 [K08091]
118002828: serine/threonine-protein phosphatase 2A regulatory subunit B'' subunit gamma isoform X1 [K11583]
118002870: serine/threonine-protein phosphatase 2A regulatory subunit B'' subunit gamma isoform X1 [K11583]
PPP2R3A (118004050): serine/threonine-protein phosphatase 2A regulatory subunit B'' subunit alpha isoform X1 [K11583]
PPP2R3B (118026663): serine/threonine-protein phosphatase 2A regulatory subunit B'' subunit beta isoform X1 [K11583]
PPP2R5D (118001186): serine/threonine-protein phosphatase 2A 56 kDa regulatory subunit delta isoform [K11584]
PPP2R5E (118002322): serine/threonine-protein phosphatase 2A 56 kDa regulatory subunit epsilon isoform [K11584]
PPP2R5C (118002344): serine/threonine-protein phosphatase 2A 56 kDa regulatory subunit gamma isoform isoform X1 [K11584]
PPP2R5A (118014309): serine/threonine-protein phosphatase 2A 56 kDa regulatory subunit alpha isoform isoform X1 [K11584]
PPP2R5B (118016017): serine/threonine-protein phosphatase 2A 56 kDa regulatory subunit beta isoform [K11584]
ASAH1 (118010040): acid ceramidase isoform X1 [K12348; EC 3.5.1.23]
ASAH2 (118012841): neutral ceramidase [K12349; EC 3.5.1.23]
SMPD1 (118004084): sphingomyelin phosphodiesterase isoform X1 [K12350; EC 3.1.4.12]
SMPD2 (118001583): sphingomyelin phosphodiesterase 2 [K12351; EC 3.1.4.12]
NOS3 (118026800): nitric oxide synthase, endothelial isoform X1 [K13242; EC 1.14.13.39]
ROCK2 (118007595): rho-associated protein kinase 2 isoform X1 [K17388; EC 2.7.11.39]
PRKCE (118008176): protein kinase C epsilon type [K18050; EC 2.7.11.13]
PRKCZ (118020095): protein kinase C zeta type [K18952; EC 2.7.11.13]
NSMAF (118014848): factor associated with neutral sphingomyelinase activation [K18953]
PRKCB (117999123): protein kinase C beta type isoform X1 [K19662; EC 2.7.11.13]
PRKCG (117997993): protein kinase C gamma type [K19663; EC 2.7.11.13]
CERS5 (118008859): sphingoid base N-palmitoyltransferase [K23727; EC 2.3.1.291]
CERS6 (118012363): sphingoid base N-palmitoyltransferase [K23727; EC 2.3.1.291]
CERS2 (118000317): very-long-chain ceramide synthase [K24621; EC 2.3.1.297]
CERS4 (118004881): very-long-chain ceramide synthase [K24621; EC 2.3.1.297]
CERS3 (118022993): very-long-chain ceramide synthase / ultra-long-chain ceramide synthase [K24622; EC 2.3.1.297, 2.3.1.298]
118002813: serine palmitoyltransferase small subunit A [K26384]

This pathway is Sphingolipid signaling pathway - Mirounga leonina (Southern elephant seal).
KEGG pathway mlx04071
Class: Environmental Information Processing > Signal transduction

Sphingomyelin (SM) and its metabolic products are now known to have second messenger functions in a variety of cellular signaling pathways. Particularly, the sphingolipid metabolites, ceramide (Cer) and sphingosine-1-phosphate (S1P), have emerged as a new class of potent bioactive molecules. Ceramide can be generated de novo or by hydrolysis of membrane sphingomyelin by sphingomyelinase (SMase). Ceramide is subsequently metabolized by ceramidase to generate sphingosine (Sph) which in turn produces S1P through phosphorylation by sphingosine kinases 1 and 2 (SphK1, 2). Both ceramide and S1P regulate cellular responses to stress, with generally opposing effects. S1P functions as a growth and survival factor, acting as a ligand for a family of G protein-coupled receptors, whereas ceramide activates intrinsic and extrinsic apoptotic pathways through receptor-independent mechanisms.
